Limonene and pinene degradation in Wansuia hejianensis
Subsystem of 2763667.3 (emmamglass/ProbioticsAndWomensHealth), a genome-scale metabolic model of Wansuia hejianensis. It holds 3 reactions and 8 genes.
The model file names no subsystems; reactions are grouped by the subsystem or pathway that their identifiers have in BiGG, VMH, KEGG or MetaCyc, so a group may be only a fragment of its pathway.
Gene identifiers with a prefix, such as rum:CK1_37570, appear to be sequence matches in KEGG and can belong to other species.

1. Perillyl-alcohol:NAD+ oxidoreductase, EC 1.1.1.144
   Perillyl alcohol + NAD <=> Perillaldehyde + NADH + H+  (cytosol)
   Genes: ag:AAC25032

2. Aldehyde:NAD+ oxidoreductase, EC 1.2.1.3
   H2O + NAD + Perillaldehyde <=> Perillic acid + NADH + 2 H+  (cytosol)
   Genes: rum:CK1_37570 or cpor:BED41_00575

3. 4-isopropenyl-7-methyloxepan-2-one lactonohydrolase, EC 3.1.1.83
   (4S,7R)-4-Isopropenyl-7-methyl-2-oxo-oxepanone + H2O => (3S)-6-Hydroxy-3-isopropenyl-heptanoate + H+  (cytosol)
   Genes: lmoi:VV02_08280 or att:AMQ28_08560 or kphy:AOZ06_24390 or gsn:YC6258_00636 or lmoi:VV02_16325